# Viral life cycle - HIV-1 - Spirosoma endbachense
KEGG pathway senf03250
Organism: Spirosoma endbachense (Prokaryotes > Bacteria > Bacteroidota > Spirosoma)
The steps and any description are KEGG's general ones. This genome's genes are matched to them by orthology.
Class: Genetic Information Processing > Information processing in viruses

[Genes]
GJR95_10645: peptidylprolyl isomerase [K03767; EC 5.2.1.8]
GJR95_22820: peptidylprolyl isomerase [K03767; EC 5.2.1.8]
